Flagellar assembly - Aerococcus tenax
KEGG pathway atj02040
Organism: Aerococcus tenax (Prokaryotes > Bacteria > Bacilli > Aerococcus)
Projected from a reference pathway through KEGG orthologs, so not all of it need apply to this organism.
Class: Cellular Processes > Cell motility

Genes:
* rpoD (DBT50_003245): RNA polymerase sigma factor RpoD [K03086]
* rpoN (DBT50_0002720): RNA polymerase factor sigma-54 [K03092]
